Organism: Allofranklinella schreckenbergeri. Proteins placed by automatic annotation (unreviewed entries).

Sub-pathway: 2-hydroxy-3-oxobutyl phosphate from D-ribulose 5-phosphate
Step 1 of 1: 3,4-dihydroxy-2-butanone-4-phosphate synthase (EC 4.1.99.12). Genes: ribB (EBQ25_03270, A0A3M6QH50)
  D-ribulose 5-phosphate = (2S)-2-hydroxy-3-oxobutyl phosphate + formate + H(+) [RHEA:18457]

Sub-pathway: 5-amino-6-(D-ribitylamino)uracil from GTP
Step 2 of 4: diaminohydroxyphosphoribosylaminopyrimidine deaminase (EC 3.5.4.26); 5-amino-6-(5-phosphoribosylamino)uracil reductase (EC 1.1.1.193). Genes: ribD (EBQ25_00440, A0A3M6QJM5)
  2,5-diamino-6-hydroxy-4-(5-phosphoribosylamino)-pyrimidine + H2O + H(+) = 5-amino-6-(5-phospho-D-ribosylamino)uracil + NH4(+) [RHEA:21868]
  5-amino-6-(5-phospho-D-ribitylamino)uracil + NADP(+) = 5-amino-6-(5-phospho-D-ribosylamino)uracil + NADPH + H(+) [RHEA:17845]

Sub-pathway: riboflavin from 2-hydroxy-3-oxobutyl phosphate and 5-amino-6-(D-ribitylamino)uracil
Step 1 of 2: 6,7-dimethyl-8-ribityllumazine synthase (EC 2.5.1.78). Genes: ribH (EBQ25_03275, A0A3M6QG51)
  (2S)-2-hydroxy-3-oxobutyl phosphate + 5-amino-6-(D-ribitylamino)uracil = 6,7-dimethyl-8-(1-D-ribityl)lumazine + phosphate + 2 H2O + H(+) [RHEA:26152]

Pathway: riboflavin biosynthesis (cofactor biosynthesis) in Allofranklinella schreckenbergeri.
